Organism: Marchantia polymorpha
Source: MapMan bin assignment (PLAZA 5.0)

Mitotic kinase (1):
Mapoly0009s0056

Protein (1):
Mapoly0036s0153

Protein (1):
Mapoly0034s0031

Protein (1):
Mapoly0038s0109

Protein (1):
Mapoly0009s0056

Mitotic kinase (1):
Mapoly0042s0023

Protein (1):
Mapoly0014s0217

Protein (1):
Mapoly0007s0100

MapMan bin: Cell cycle organisation > mitosis and meiosis > sister chromatid separation > spindle assembly checkpoint machinery
Identifier: 13.3.4.5
Parent bin: Cell cycle organisation > mitosis and meiosis > sister chromatid separation
Child terms with annotated genes: Cell cycle organisation > mitosis and meiosis > sister chromatid separation > spindle assembly checkpoint machinery > mitotic checkpoint kinase (BUB1) (1); Cell cycle organisation > mitosis and meiosis > sister chromatid separation > spindle assembly checkpoint machinery > checkpoint protein (BUB3) (1); Cell cycle organisation > mitosis and meiosis > sister chromatid separation > spindle assembly checkpoint machinery > checkpoint protein (MAD1) (1); Cell cycle organisation > mitosis and meiosis > sister chromatid separation > spindle assembly checkpoint machinery > checkpoint protein (MAD2) (1); Cell cycle organisation > mitosis and meiosis > sister chromatid separation > spindle assembly checkpoint machinery > checkpoint protein (MAD3/BUBR1) (1); Cell cycle organisation > mitosis and meiosis > sister chromatid separation > spindle assembly checkpoint machinery > mitotic checkpoint kinase (MPS1) (1); Cell cycle organisation > mitosis and meiosis > sister chromatid separation > spindle assembly checkpoint machinery > checkpoint protein (TANMEI) (1); Cell cycle organisation > mitosis and meiosis > sister chromatid separation > spindle assembly checkpoint machinery > checkpoint protein (RAD17) (1)
